Chromatin organisation > nucleosome remodeling > SWI/SNF chromatin remodeling complexes > BAF-type modules > component BCL7B
Beta vulgaris, MapMan bin assignment (PLAZA 5.0)

Identifier: 12.4.1.2.3
Parent bin: Chromatin organisation > nucleosome remodeling > SWI/SNF chromatin remodeling complexes > BAF-type modules

Genes assigned to this bin (2):
- EL10Ac4g07693
- EL10Ac8g20172
